Organism: Dolichospermum compactum NIES-806. Proteins placed by automatic annotation (unreviewed entries).

Member: anhydro-N-acetylmuramic acid kinase (EC 2.7.1.170). Genes: anmK (NIES806_35820, A0A1Z4V7R3)
  1,6-anhydro-N-acetyl-beta-muramate + ATP + H2O = N-acetyl-D-muramate 6-phosphate + ADP + H(+) [RHEA:24952]

Pathway: peptidoglycan recycling (cell wall biogenesis) in Dolichospermum compactum NIES-806.
